A KEGG organism pathway
Organism: Anopheles arabiensis (Eukaryotes > Animals > Insects > Diptera) (part 1 of 2)
Genes are placed on KEGG's reference pathway by orthology. The organism may not use every step.

[Genes]
* 120906878: large subunit ribosomal RNA [K01982]
* 120906879: large subunit ribosomal RNA [K01982]
* 120906881: large subunit ribosomal RNA [K01982]
* 120906882: large subunit ribosomal RNA [K01982]
* 120906884: large subunit ribosomal RNA [K01982]
* 120906988: large subunit ribosomal RNA [K01982]
* 120906989: large subunit ribosomal RNA [K01982]
* 120906990: large subunit ribosomal RNA [K01982]
* 120906991: large subunit ribosomal RNA [K01982]
* 120906992: large subunit ribosomal RNA [K01982]
* 120906993: large subunit ribosomal RNA [K01982]
* 120906994: large subunit ribosomal RNA [K01982]
* 120906995: large subunit ribosomal RNA [K01982]
* 120906996: large subunit ribosomal RNA [K01982]
* 120906997: large subunit ribosomal RNA [K01982]
* 120907004: large subunit ribosomal RNA [K01982]
* 120907005: large subunit ribosomal RNA [K01982]
* 120907006: large subunit ribosomal RNA [K01982]
* 120907007: large subunit ribosomal RNA [K01982]
* 120907221: large subunit ribosomal RNA [K01982]
* 120907223: large subunit ribosomal RNA [K01982]
* 120907224: large subunit ribosomal RNA [K01982]
* 120907225: large subunit ribosomal RNA [K01982]
* 120907226: large subunit ribosomal RNA [K01982]
* 120907227: large subunit ribosomal RNA [K01982]
* 120907229: large subunit ribosomal RNA [K01982]
* 120907230: large subunit ribosomal RNA [K01982]
* 120907231: large subunit ribosomal RNA [K01982]
* 120907232: large subunit ribosomal RNA [K01982]
* 120907233: large subunit ribosomal RNA [K01982]
* 120907234: large subunit ribosomal RNA [K01982]
* 120907235: large subunit ribosomal RNA [K01982]
* 120907236: large subunit ribosomal RNA [K01982]
* 120907237: large subunit ribosomal RNA [K01982]
* 120907238: large subunit ribosomal RNA [K01982]
* 120907240: large subunit ribosomal RNA [K01982]
* 120907241: large subunit ribosomal RNA [K01982]
* 120907242: large subunit ribosomal RNA [K01982]
* 120907243: large subunit ribosomal RNA [K01982]
* 120907244: large subunit ribosomal RNA [K01982]
* 120907246: large subunit ribosomal RNA [K01982]
* 120907247: large subunit ribosomal RNA [K01982]
* 120907248: large subunit ribosomal RNA [K01982]
* 120907249: large subunit ribosomal RNA [K01982]
* 120907250: large subunit ribosomal RNA [K01982]
* 120907252: large subunit ribosomal RNA [K01982]
* 120907253: large subunit ribosomal RNA [K01982]
* 120907254: large subunit ribosomal RNA [K01982]
* 120907255: large subunit ribosomal RNA [K01982]
* 120907256: large subunit ribosomal RNA [K01982]
* 120907257: large subunit ribosomal RNA [K01982]
* 120907259: large subunit ribosomal RNA [K01982]
* 120907260: large subunit ribosomal RNA [K01982]
* 120907261: large subunit ribosomal RNA [K01982]
* 120907262: large subunit ribosomal RNA [K01982]
* 120907265: large subunit ribosomal RNA [K01982]
* 120907266: large subunit ribosomal RNA [K01982]
* 120907268: large subunit ribosomal RNA [K01982]
* 120907269: large subunit ribosomal RNA [K01982]
* 120907270: large subunit ribosomal RNA [K01982]
* 120907271: large subunit ribosomal RNA [K01982]
* 120907272: large subunit ribosomal RNA [K01982]
* 120907273: large subunit ribosomal RNA [K01982]
* 120907275: large subunit ribosomal RNA [K01982]
* 120907277: large subunit ribosomal RNA [K01982]
* 120907278: large subunit ribosomal RNA [K01982]
* 120907280: large subunit ribosomal RNA [K01982]
* 120907281: large subunit ribosomal RNA [K01982]
* 120907282: large subunit ribosomal RNA [K01982]
* 120907283: large subunit ribosomal RNA [K01982]
* 120907284: large subunit ribosomal RNA [K01982]
* 120907286: large subunit ribosomal RNA [K01982]
* 120907289: large subunit ribosomal RNA [K01982]
* 120907298: large subunit ribosomal RNA [K01982]
* 120907302: large subunit ribosomal RNA [K01982]
* 120907336: large subunit ribosomal RNA [K01982]
* 120907338: large subunit ribosomal RNA [K01982]
* 120907382: large subunit ribosomal RNA [K01982]
* 120907383: large subunit ribosomal RNA [K01982]
* 120907384: large subunit ribosomal RNA [K01982]
* 120907385: large subunit ribosomal RNA [K01982]
* 120907386: large subunit ribosomal RNA [K01982]
* 120907387: large subunit ribosomal RNA [K01982]
* 120907388: large subunit ribosomal RNA [K01982]
* 120907389: large subunit ribosomal RNA [K01982]
* 120907392: large subunit ribosomal RNA [K01982]
* 120907393: large subunit ribosomal RNA [K01982]
* 120907394: large subunit ribosomal RNA [K01982]
* 120907396: large subunit ribosomal RNA [K01982]
* 120907397: large subunit ribosomal RNA [K01982]
* 120907398: large subunit ribosomal RNA [K01982]
* 120907399: large subunit ribosomal RNA [K01982]
* 120907400: large subunit ribosomal RNA [K01982]
* 120907431: large subunit ribosomal RNA [K01982]
* 120907432: large subunit ribosomal RNA [K01982]
* 120907433: large subunit ribosomal RNA [K01982]
* 120907434: large subunit ribosomal RNA [K01982]
* 120907436: large subunit ribosomal RNA [K01982]
* 120907437: large subunit ribosomal RNA [K01982]
* 120907438: large subunit ribosomal RNA [K01982]
* 120907439: large subunit ribosomal RNA [K01982]
* 120907492: large subunit ribosomal RNA [K01982]
* 120907493: large subunit ribosomal RNA [K01982]
* 120907494: large subunit ribosomal RNA [K01982]
* 120907495: large subunit ribosomal RNA [K01982]
* 120907496: large subunit ribosomal RNA [K01982]
* 120907497: large subunit ribosomal RNA [K01982]
* 120907510: large subunit ribosomal RNA [K01982]
* 120907523: large subunit ribosomal RNA [K01982]
* 120907524: large subunit ribosomal RNA [K01982]
* 120907528: large subunit ribosomal RNA [K01982]
* 120907540: large subunit ribosomal RNA [K01982]
* 120907541: large subunit ribosomal RNA [K01982]
* 120907542: large subunit ribosomal RNA [K01982]
* 120907559: large subunit ribosomal RNA [K01982]
* 120907562: large subunit ribosomal RNA [K01982]
* 120907568: large subunit ribosomal RNA [K01982]
* 120907577: large subunit ribosomal RNA [K01982]
* 120907595: large subunit ribosomal RNA [K01982]
* 120907596: large subunit ribosomal RNA [K01982]
* 120907610: large subunit ribosomal RNA [K01982]
* 120907611: large subunit ribosomal RNA [K01982]
* 120907639: large subunit ribosomal RNA [K01982]
* 120907640: large subunit ribosomal RNA [K01982]
* 120907641: large subunit ribosomal RNA [K01982]
* 120907642: large subunit ribosomal RNA [K01982]
* 120907643: large subunit ribosomal RNA [K01982]
* 120907644: large subunit ribosomal RNA [K01982]
* 120907645: large subunit ribosomal RNA [K01982]
* 120907658: large subunit ribosomal RNA [K01982]
* 120907675: large subunit ribosomal RNA [K01982]
* 120907693: large subunit ribosomal RNA [K01982]
* 120907694: large subunit ribosomal RNA [K01982]
* 120907695: large subunit ribosomal RNA [K01982]
* 120907697: large subunit ribosomal RNA [K01982]
* 120907699: large subunit ribosomal RNA [K01982]
* 120907700: large subunit ribosomal RNA [K01982]
* 120907701: large subunit ribosomal RNA [K01982]
* 120907768: large subunit ribosomal RNA [K01982]
* 120907769: large subunit ribosomal RNA [K01982]
* 120907770: large subunit ribosomal RNA [K01982]
* 120907771: large subunit ribosomal RNA [K01982]
* 120907791: large subunit ribosomal RNA [K01982]
* 120907792: large subunit ribosomal RNA [K01982]
* 120907806: large subunit ribosomal RNA [K01982]
* 120907807: large subunit ribosomal RNA [K01982]
* 120907835: large subunit ribosomal RNA [K01982]
* 120907836: large subunit ribosomal RNA [K01982]
* 120907837: large subunit ribosomal RNA [K01982]
* 120907838: large subunit ribosomal RNA [K01982]
* 120907840: large subunit ribosomal RNA [K01982]
* 120907841: large subunit ribosomal RNA [K01982]
* 120907843: large subunit ribosomal RNA [K01982]
* 120907851: large subunit ribosomal RNA [K01982]
* 120907852: large subunit ribosomal RNA [K01982]
* 120907864: large subunit ribosomal RNA [K01982]
* 120907865: large subunit ribosomal RNA [K01982]
* 120907866: large subunit ribosomal RNA [K01982]
* 120907879: large subunit ribosomal RNA [K01982]
* 120907880: large subunit ribosomal RNA [K01982]
* 120907881: large subunit ribosomal RNA [K01982]
* 120907882: large subunit ribosomal RNA [K01982]
* 120907883: large subunit ribosomal RNA [K01982]
* 120907884: large subunit ribosomal RNA [K01982]
* 120907885: large subunit ribosomal RNA [K01982]
* 120907886: large subunit ribosomal RNA [K01982]
* 120907888: large subunit ribosomal RNA [K01982]
* 120907889: large subunit ribosomal RNA [K01982]
* 120907890: large subunit ribosomal RNA [K01982]
* 120907896: large subunit ribosomal RNA [K01982]
* 120907941: large subunit ribosomal RNA [K01982]
* 120907943: large subunit ribosomal RNA [K01982]
* 120907944: large subunit ribosomal RNA [K01982]
* 120907945: large subunit ribosomal RNA [K01982]
* 120907946: large subunit ribosomal RNA [K01982]
* 120907947: large subunit ribosomal RNA [K01982]
* 120907949: large subunit ribosomal RNA [K01982]
* 120907950: large subunit ribosomal RNA [K01982]
* 120907951: large subunit ribosomal RNA [K01982]
* 120907952: large subunit ribosomal RNA [K01982]
* 120908004: large subunit ribosomal RNA [K01982]
* 120908005: large subunit ribosomal RNA [K01982]
* 120908006: large subunit ribosomal RNA [K01982]
* 120908008: large subunit ribosomal RNA [K01982]
* 120908012: large subunit ribosomal RNA [K01982]
* 120908032: large subunit ribosomal RNA [K01982]
* 120908033: large subunit ribosomal RNA [K01982]
* 120908034: large subunit ribosomal RNA [K01982]
* 120908035: large subunit ribosomal RNA [K01982]
* 120908036: large subunit ribosomal RNA [K01982]
* 120908046: large subunit ribosomal RNA [K01982]
* 120908051: large subunit ribosomal RNA [K01982]
* 120908052: large subunit ribosomal RNA [K01982]
* 120908053: large subunit ribosomal RNA [K01982]
* 120908054: large subunit ribosomal RNA [K01982]
* 120908055: large subunit ribosomal RNA [K01982]
* 120908056: large subunit ribosomal RNA [K01982]
* 120908057: large subunit ribosomal RNA [K01982]
* 120908059: large subunit ribosomal RNA [K01982]
* 120908061: large subunit ribosomal RNA [K01982]
* 120908062: large subunit ribosomal RNA [K01982]
* 120908063: large subunit ribosomal RNA [K01982]
* 120908115: large subunit ribosomal RNA [K01982]
* 120908117: large subunit ribosomal RNA [K01982]
* 120908119: large subunit ribosomal RNA [K01982]
* 120908121: large subunit ribosomal RNA [K01982]
* 120908134: large subunit ribosomal RNA [K01982]
* 120908135: large subunit ribosomal RNA [K01982]
* 120908136: large subunit ribosomal RNA [K01982]
* 120908156: large subunit ribosomal RNA [K01982]
* 120908157: large subunit ribosomal RNA [K01982]
* 120908158: large subunit ribosomal RNA [K01982]
* 120908160: large subunit ribosomal RNA [K01982]
* 120908162: large subunit ribosomal RNA [K01982]
* 120908165: large subunit ribosomal RNA [K01982]
* 120908173: large subunit ribosomal RNA [K01982]
* 120908175: large subunit ribosomal RNA [K01982]
* 120908229: large subunit ribosomal RNA [K01982]
* 120908230: large subunit ribosomal RNA [K01982]
* 120908231: large subunit ribosomal RNA [K01982]
* 120898902: 5S ribosomal RNA [K01981]
* 120898903: 5S ribosomal RNA [K01981]
* 120898904: 5S ribosomal RNA [K01981]
* 120898905: 5S ribosomal RNA [K01981]
* 120898906: 5S ribosomal RNA [K01981]
* 120898907: 5S ribosomal RNA [K01981]
* 120898908: 5S ribosomal RNA [K01981]
* 120898909: 5S ribosomal RNA [K01981]
* 120898910: 5S ribosomal RNA [K01981]
* 120898911: 5S ribosomal RNA [K01981]
* 120898912: 5S ribosomal RNA [K01981]
* 120898913: 5S ribosomal RNA [K01981]
* 120898914: 5S ribosomal RNA [K01981]
* 120898915: 5S ribosomal RNA [K01981]
* 120898916: 5S ribosomal RNA [K01981]
* 120898917: 5S ribosomal RNA [K01981]
* 120898918: 5S ribosomal RNA [K01981]
* 120898919: 5S ribosomal RNA [K01981]
* 120898920: 5S ribosomal RNA [K01981]
* 120898921: 5S ribosomal RNA [K01981]
* 120898922: 5S ribosomal RNA [K01981]
* 120898924: 5S ribosomal RNA [K01981]
* 120898925: 5S ribosomal RNA [K01981]
* 120898926: 5S ribosomal RNA [K01981]
* 120898927: 5S ribosomal RNA [K01981]
* 120898928: 5S ribosomal RNA [K01981]
* 120898929: 5S ribosomal RNA [K01981]
* 120898930: 5S ribosomal RNA [K01981]
* 120898931: 5S ribosomal RNA [K01981]
* 120898932: 5S ribosomal RNA [K01981]
* 120898933: 5S ribosomal RNA [K01981]
* 120898934: 5S ribosomal RNA [K01981]
* 120898935: 5S ribosomal RNA [K01981]
* 120898936: 5S ribosomal RNA [K01981]
* 120898937: 5S ribosomal RNA [K01981]
* 120898938: 5S ribosomal RNA [K01981]
* 120898939: 5S ribosomal RNA [K01981]
* 120898940: 5S ribosomal RNA [K01981]
* 120898941: 5S ribosomal RNA [K01981]
* 120898942: 5S ribosomal RNA [K01981]
* 120898943: 5S ribosomal RNA [K01981]
* 120898945: 5S ribosomal RNA [K01981]
* 120898946: 5S ribosomal RNA [K01981]
* 120898947: 5S ribosomal RNA [K01981]
* 120898948: 5S ribosomal RNA [K01981]
* 120898949: 5S ribosomal RNA [K01981]
* 120898950: 5S ribosomal RNA [K01981]
* 120898951: 5S ribosomal RNA [K01981]
* 120898952: 5S ribosomal RNA [K01981]
* 120898953: 5S ribosomal RNA [K01981]
* 120898954: 5S ribosomal RNA [K01981]
* 120898955: 5S ribosomal RNA [K01981]
* 120898956: 5S ribosomal RNA [K01981]
* 120898957: 5S ribosomal RNA [K01981]
* 120898958: 5S ribosomal RNA [K01981]
* 120898959: 5S ribosomal RNA [K01981]
* 120898960: 5S ribosomal RNA [K01981]
* 120898961: 5S ribosomal RNA [K01981]
* 120898962: 5S ribosomal RNA [K01981]
* 120898963: 5S ribosomal RNA [K01981]
* 120898964: 5S ribosomal RNA [K01981]
* 120898965: 5S ribosomal RNA [K01981]
* 120898966: 5S ribosomal RNA [K01981]
* 120898967: 5S ribosomal RNA [K01981]
* 120898968: 5S ribosomal RNA [K01981]
* 120898969: 5S ribosomal RNA [K01981]
* 120898970: 5S ribosomal RNA [K01981]
* 120898971: 5S ribosomal RNA [K01981]
* 120898972: 5S ribosomal RNA [K01981]
* 120898973: 5S ribosomal RNA [K01981]
* 120898974: 5S ribosomal RNA [K01981]
* 120898975: 5S ribosomal RNA [K01981]
* 120898976: 5S ribosomal RNA [K01981]
* 120898977: 5S ribosomal RNA [K01981]
* 120898978: 5S ribosomal RNA [K01981]
* 120898979: 5S ribosomal RNA [K01981]
* 120898980: 5S ribosomal RNA [K01981]
* 120898981: 5S ribosomal RNA [K01981]
* 120898982: 5S ribosomal RNA [K01981]
* 120898983: 5S ribosomal RNA [K01981]
* 120898984: 5S ribosomal RNA [K01981]
* 120898986: 5S ribosomal RNA [K01981]
* 120898987: 5S ribosomal RNA [K01981]
* 120898988: 5S ribosomal RNA [K01981]
* 120898989: 5S ribosomal RNA [K01981]
* 120898990: 5S ribosomal RNA [K01981]
* 120898991: 5S ribosomal RNA [K01981]
* 120898992: 5S ribosomal RNA [K01981]
* 120898993: 5S ribosomal RNA [K01981]
* 120898994: 5S ribosomal RNA [K01981]
* 120898995: 5S ribosomal RNA [K01981]
* 120898996: 5S ribosomal RNA [K01981]
* 120898997: 5S ribosomal RNA [K01981]
* 120898998: 5S ribosomal RNA [K01981]
* 120898999: 5S ribosomal RNA [K01981]
* 120899000: 5S ribosomal RNA [K01981]
* 120899001: 5S ribosomal RNA [K01981]
* 120899002: 5S ribosomal RNA [K01981]
* 120899003: 5S ribosomal RNA [K01981]
* 120899004: 5S ribosomal RNA [K01981]
* 120899005: 5S ribosomal RNA [K01981]
* 120899006: 5S ribosomal RNA [K01981]
* 120899007: 5S ribosomal RNA [K01981]
* 120899008: 5S ribosomal RNA [K01981]
* 120899009: 5S ribosomal RNA [K01981]
* 120899010: 5S ribosomal RNA [K01981]
* 120899011: 5S ribosomal RNA [K01981]
* 120899012: 5S ribosomal RNA [K01981]
* 120899013: 5S ribosomal RNA [K01981]
* 120899014: 5S ribosomal RNA [K01981]
* 120899015: 5S ribosomal RNA [K01981]
* 120899016: 5S ribosomal RNA [K01981]
* 120899017: 5S ribosomal RNA [K01981]
* 120899018: 5S ribosomal RNA [K01981]
* 120899019: 5S ribosomal RNA [K01981]
* 120899020: 5S ribosomal RNA [K01981]
* 120899021: 5S ribosomal RNA [K01981]
* 120899022: 5S ribosomal RNA [K01981]
* 120899023: 5S ribosomal RNA [K01981]
* 120899024: 5S ribosomal RNA [K01981]
* 120899025: 5S ribosomal RNA [K01981]
* 120899026: 5S ribosomal RNA [K01981]
* 120899027: 5S ribosomal RNA [K01981]
* 120899028: 5S ribosomal RNA [K01981]
* 120899029: 5S ribosomal RNA [K01981]
* 120899030: 5S ribosomal RNA [K01981]
* 120899031: 5S ribosomal RNA [K01981]
* 120899032: 5S ribosomal RNA [K01981]
* 120899033: 5S ribosomal RNA [K01981]
* 120899034: 5S ribosomal RNA [K01981]
* 120899035: 5S ribosomal RNA [K01981]
* 120899036: 5S ribosomal RNA [K01981]
* 120899037: 5S ribosomal RNA [K01981]
* 120899038: 5S ribosomal RNA [K01981]
* 120899039: 5S ribosomal RNA [K01981]
* 120899040: 5S ribosomal RNA [K01981]
* 120899041: 5S ribosomal RNA [K01981]
* 120899042: 5S ribosomal RNA [K01981]
* 120899043: 5S ribosomal RNA [K01981]
* 120899044: 5S ribosomal RNA [K01981]
* 120899045: 5S ribosomal RNA [K01981]
* 120899046: 5S ribosomal RNA [K01981]
* 120899047: 5S ribosomal RNA [K01981]
* 120899048: 5S ribosomal RNA [K01981]
* 120899049: 5S ribosomal RNA [K01981]
* 120899050: 5S ribosomal RNA [K01981]
* 120899051: 5S ribosomal RNA [K01981]
* 120899052: 5S ribosomal RNA [K01981]
* 120899053: 5S ribosomal RNA [K01981]
* 120899054: 5S ribosomal RNA [K01981]
* 120899055: 5S ribosomal RNA [K01981]
* 120899056: 5S ribosomal RNA [K01981]
* 120899057: 5S ribosomal RNA [K01981]
* 120899058: 5S ribosomal RNA [K01981]
* 120899059: 5S ribosomal RNA [K01981]
* 120899060: 5S ribosomal RNA [K01981]
* 120899061: 5S ribosomal RNA [K01981]
* 120899062: 5S ribosomal RNA [K01981]
* 120899063: 5S ribosomal RNA [K01981]
* 120899064: 5S ribosomal RNA [K01981]
* 120899065: 5S ribosomal RNA [K01981]
* 120899066: 5S ribosomal RNA [K01981]
* 120899067: 5S ribosomal RNA [K01981]
* 120899068: 5S ribosomal RNA [K01981]
* 120899069: 5S ribosomal RNA [K01981]
* 120899070: 5S ribosomal RNA [K01981]
* 120899071: 5S ribosomal RNA [K01981]
* 120899072: 5S ribosomal RNA [K01981]
* 120899073: 5S ribosomal RNA [K01981]
* 120899074: 5S ribosomal RNA [K01981]
* 120899075: 5S ribosomal RNA [K01981]
* 120899076: 5S ribosomal RNA [K01981]
* 120899077: 5S ribosomal RNA [K01981]
* 120899078: 5S ribosomal RNA [K01981]
* 120899079: 5S ribosomal RNA [K01981]
* 120899080: 5S ribosomal RNA [K01981]
* 120899081: 5S ribosomal RNA [K01981]
* 120899082: 5S ribosomal RNA [K01981]
* 120899083: 5S ribosomal RNA [K01981]
* 120899084: 5S ribosomal RNA [K01981]
* 120899085: 5S ribosomal RNA [K01981]
* 120899086: 5S ribosomal RNA [K01981]
* 120899087: 5S ribosomal RNA [K01981]
* 120899088: 5S ribosomal RNA [K01981]
* 120899089: 5S ribosomal RNA [K01981]
* 120899090: 5S ribosomal RNA [K01981]
* 120899092: 5S ribosomal RNA [K01981]
* 120899093: 5S ribosomal RNA [K01981]
* 120899094: 5S ribosomal RNA [K01981]
* 120899095: 5S ribosomal RNA [K01981]
* 120899096: 5S ribosomal RNA [K01981]
* 120899097: 5S ribosomal RNA [K01981]
* 120899098: 5S ribosomal RNA [K01981]
* 120899099: 5S ribosomal RNA [K01981]
* 120899100: 5S ribosomal RNA [K01981]
* 120899101: 5S ribosomal RNA [K01981]
* 120899102: 5S ribosomal RNA [K01981]
* 120899103: 5S ribosomal RNA [K01981]
* 120899104: 5S ribosomal RNA [K01981]
* 120899105: 5S ribosomal RNA [K01981]
* 120899106: 5S ribosomal RNA [K01981]
* 120899107: 5S ribosomal RNA [K01981]
* 120899108: 5S ribosomal RNA [K01981]
* 120899109: 5S ribosomal RNA [K01981]
* 120899110: 5S ribosomal RNA [K01981]
* 120899111: 5S ribosomal RNA [K01981]
* 120899112: 5S ribosomal RNA [K01981]
* 120899113: 5S ribosomal RNA [K01981]
* 120899114: 5S ribosomal RNA [K01981]
* 120899115: 5S ribosomal RNA [K01981]
* 120899116: 5S ribosomal RNA [K01981]
* 120899117: 5S ribosomal RNA [K01981]
* 120899118: 5S ribosomal RNA [K01981]
* 120899119: 5S ribosomal RNA [K01981]
* 120899120: 5S ribosomal RNA [K01981]
* 120899121: 5S ribosomal RNA [K01981]
* 120899122: 5S ribosomal RNA [K01981]
* 120899123: 5S ribosomal RNA [K01981]
* 120899124: 5S ribosomal RNA [K01981]
* 120899125: 5S ribosomal RNA [K01981]
* 120899126: 5S ribosomal RNA [K01981]
* 120899127: 5S ribosomal RNA [K01981]
* 120899128: 5S ribosomal RNA [K01981]
* 120899129: 5S ribosomal RNA [K01981]
* 120899130: 5S ribosomal RNA [K01981]
* 120899131: 5S ribosomal RNA [K01981]
* 120899132: 5S ribosomal RNA [K01981]
* 120899133: 5S ribosomal RNA [K01981]
* 120899134: 5S ribosomal RNA [K01981]
* 120899135: 5S ribosomal RNA [K01981]
* 120899136: 5S ribosomal RNA [K01981]
* 120899138: 5S ribosomal RNA [K01981]
* 120899139: 5S ribosomal RNA [K01981]
* 120899140: 5S ribosomal RNA [K01981]
* 120899141: 5S ribosomal RNA [K01981]
* 120899142: 5S ribosomal RNA [K01981]
* 120899143: 5S ribosomal RNA [K01981]
* 120899144: 5S ribosomal RNA [K01981]
* 120899145: 5S ribosomal RNA [K01981]
* 120899146: 5S ribosomal RNA [K01981]
* 120899147: 5S ribosomal RNA [K01981]
* 120899148: 5S ribosomal RNA [K01981]
* 120899149: 5S ribosomal RNA [K01981]
* 120899150: 5S ribosomal RNA [K01981]
* 120899151: 5S ribosomal RNA [K01981]
* 120899152: 5S ribosomal RNA [K01981]
* 120899153: 5S ribosomal RNA [K01981]
* 120899154: 5S ribosomal RNA [K01981]
* 120899155: 5S ribosomal RNA [K01981]
* 120899156: 5S ribosomal RNA [K01981]
* 120899157: 5S ribosomal RNA [K01981]
* 120899158: 5S ribosomal RNA [K01981]
* 120899159: 5S ribosomal RNA [K01981]
* 120899160: 5S ribosomal RNA [K01981]
* 120899161: 5S ribosomal RNA [K01981]
* 120899162: 5S ribosomal RNA [K01981]
* 120899163: 5S ribosomal RNA [K01981]
* 120899164: 5S ribosomal RNA [K01981]
* 120899165: 5S ribosomal RNA [K01981]
* 120899166: 5S ribosomal RNA [K01981]
* 120899167: 5S ribosomal RNA [K01981]
* 120899168: 5S ribosomal RNA [K01981]
* 120899169: 5S ribosomal RNA [K01981]
* 120899170: 5S ribosomal RNA [K01981]
* 120899171: 5S ribosomal RNA [K01981]
* 120899172: 5S ribosomal RNA [K01981]
* 120899173: 5S ribosomal RNA [K01981]
* 120899174: 5S ribosomal RNA [K01981]
* 120899175: 5S ribosomal RNA [K01981]
* 120899176: 5S ribosomal RNA [K01981]
* 120899177: 5S ribosomal RNA [K01981]
* 120899178: 5S ribosomal RNA [K01981]
* 120899179: 5S ribosomal RNA [K01981]
* 120899180: 5S ribosomal RNA [K01981]
* 120899181: 5S ribosomal RNA [K01981]
* 120899182: 5S ribosomal RNA [K01981]
* 120899183: 5S ribosomal RNA [K01981]
* 120899184: 5S ribosomal RNA [K01981]
* 120899185: 5S ribosomal RNA [K01981]
* 120899186: 5S ribosomal RNA [K01981]
* 120899187: 5S ribosomal RNA [K01981]
* 120899188: 5S ribosomal RNA [K01981]
* 120899189: 5S ribosomal RNA [K01981]
* 120899190: 5S ribosomal RNA [K01981]
* 120899191: 5S ribosomal RNA [K01981]
* 120899192: 5S ribosomal RNA [K01981]
* 120899193: 5S ribosomal RNA [K01981]
* 120899194: 5S ribosomal RNA [K01981]
* 120899195: 5S ribosomal RNA [K01981]
* 120899196: 5S ribosomal RNA [K01981]
* 120899197: 5S ribosomal RNA [K01981]
* 120899198: 5S ribosomal RNA [K01981]
* 120899199: 5S ribosomal RNA [K01981]
* 120899200: 5S ribosomal RNA [K01981]
* 120899201: 5S ribosomal RNA [K01981]
* 120899202: 5S ribosomal RNA [K01981]
* 120899203: 5S ribosomal RNA [K01981]
* 120899204: 5S ribosomal RNA [K01981]
* 120899205: 5S ribosomal RNA [K01981]
* 120899206: 5S ribosomal RNA [K01981]
* 120899207: 5S ribosomal RNA [K01981]
* 120899208: 5S ribosomal RNA [K01981]
* 120899209: 5S ribosomal RNA [K01981]
* 120899210: 5S ribosomal RNA [K01981]
* 120899211: 5S ribosomal RNA [K01981]
* 120899212: 5S ribosomal RNA [K01981]
* 120899213: 5S ribosomal RNA [K01981]
* 120899214: 5S ribosomal RNA [K01981]
* 120899215: 5S ribosomal RNA [K01981]
* 120899216: 5S ribosomal RNA [K01981]
* 120899217: 5S ribosomal RNA [K01981]
* 120899218: 5S ribosomal RNA [K01981]
* 120899219: 5S ribosomal RNA [K01981]
* 120899220: 5S ribosomal RNA [K01981]
* 120899221: 5S ribosomal RNA [K01981]
* 120899222: 5S ribosomal RNA [K01981]
* 120899223: 5S ribosomal RNA [K01981]
* 120899224: 5S ribosomal RNA [K01981]
* 120899225: 5S ribosomal RNA [K01981]
* 120899234: 5S ribosomal RNA [K01981]
* 120899239: 5S ribosomal RNA [K01981]
* 120899245: 5S ribosomal RNA [K01981]
* 120899247: 5S ribosomal RNA [K01981]
* 120899248: 5S ribosomal RNA [K01981]
* 120899249: 5S ribosomal RNA [K01981]
* 120899250: 5S ribosomal RNA [K01981]
* 120899251: 5S ribosomal RNA [K01981]
* 120899252: 5S ribosomal RNA [K01981]
* 120899253: 5S ribosomal RNA [K01981]
* 120899254: 5S ribosomal RNA [K01981]
* 120899255: 5S ribosomal RNA [K01981]
* 120899256: 5S ribosomal RNA [K01981]
* 120899257: 5S ribosomal RNA [K01981]
* 120899258: 5S ribosomal RNA [K01981]
* 120899259: 5S ribosomal RNA [K01981]
* 120899260: 5S ribosomal RNA [K01981]
* 120899261: 5S ribosomal RNA [K01981]
* 120905252: 5S ribosomal RNA [K01981]
* 120906870: 5.8S ribosomal RNA [K01986]
* 120906871: 5.8S ribosomal RNA [K01986]
* 120906872: 5.8S ribosomal RNA [K01986]
* 120906873: 5.8S ribosomal RNA [K01986]
* 120906874: 5.8S ribosomal RNA [K01986]
* 120906876: 5.8S ribosomal RNA [K01986]
* 120906877: 5.8S ribosomal RNA [K01986]
* 120906880: 5.8S ribosomal RNA [K01986]
* 120906892: 5.8S ribosomal RNA [K01986]
* 120906903: 5.8S ribosomal RNA [K01986]
* 120906910: 5.8S ribosomal RNA [K01986]
* 120906911: 5.8S ribosomal RNA [K01986]
* 120906912: 5.8S ribosomal RNA [K01986]
* 120906913: 5.8S ribosomal RNA [K01986]
* 120906914: 5.8S ribosomal RNA [K01986]
* 120906915: 5.8S ribosomal RNA [K01986]
* 120906916: 5.8S ribosomal RNA [K01986]
* 120906917: 5.8S ribosomal RNA [K01986]
* 120906918: 5.8S ribosomal RNA [K01986]
* 120906919: 5.8S ribosomal RNA [K01986]
* 120906920: 5.8S ribosomal RNA [K01986]
* 120906921: 5.8S ribosomal RNA [K01986]
* 120906923: 5.8S ribosomal RNA [K01986]
* 120906924: 5.8S ribosomal RNA [K01986]
* 120906925: 5.8S ribosomal RNA [K01986]
* 120906926: 5.8S ribosomal RNA [K01986]
* 120906927: 5.8S ribosomal RNA [K01986]
* 120906928: 5.8S ribosomal RNA [K01986]
* 120906929: 5.8S ribosomal RNA [K01986]
* 120906930: 5.8S ribosomal RNA [K01986]
* 120906931: 5.8S ribosomal RNA [K01986]
* 120906932: 5.8S ribosomal RNA [K01986]
* 120906933: 5.8S ribosomal RNA [K01986]
* 120906934: 5.8S ribosomal RNA [K01986]
* 120906935: 5.8S ribosomal RNA [K01986]
* 120906936: 5.8S ribosomal RNA [K01986]
* 120906937: 5.8S ribosomal RNA [K01986]
* 120906938: 5.8S ribosomal RNA [K01986]
* 120906939: 5.8S ribosomal RNA [K01986]
* 120906944: 5.8S ribosomal RNA [K01986]
* 120906981: 5.8S ribosomal RNA [K01986]
* 120906982: 5.8S ribosomal RNA [K01986]
* 120906983: 5.8S ribosomal RNA [K01986]
* 120906985: 5.8S ribosomal RNA [K01986]
* 120906986: 5.8S ribosomal RNA [K01986]
* 120906987: 5.8S ribosomal RNA [K01986]
* 120906998: 5.8S ribosomal RNA [K01986]
* 120907010: 5.8S ribosomal RNA [K01986]
* 120907021: 5.8S ribosomal RNA [K01986]
* 120907033: 5.8S ribosomal RNA [K01986]
* 120907040: 5.8S ribosomal RNA [K01986]
* 120907041: 5.8S ribosomal RNA [K01986]
* 120907043: 5.8S ribosomal RNA [K01986]
* 120907044: 5.8S ribosomal RNA [K01986]
* 120907045: 5.8S ribosomal RNA [K01986]
* 120907046: 5.8S ribosomal RNA [K01986]
* 120907047: 5.8S ribosomal RNA [K01986]
* 120907048: 5.8S ribosomal RNA [K01986]
* 120907049: 5.8S ribosomal RNA [K01986]
* 120907050: 5.8S ribosomal RNA [K01986]
* 120907051: 5.8S ribosomal RNA [K01986]
* 120907052: 5.8S ribosomal RNA [K01986]
* 120907053: 5.8S ribosomal RNA [K01986]
* 120907054: 5.8S ribosomal RNA [K01986]
* 120907055: 5.8S ribosomal RNA [K01986]
* 120907056: 5.8S ribosomal RNA [K01986]
* 120907057: 5.8S ribosomal RNA [K01986]
* 120907060: 5.8S ribosomal RNA [K01986]
* 120907061: 5.8S ribosomal RNA [K01986]
* 120907062: 5.8S ribosomal RNA [K01986]
* 120907063: 5.8S ribosomal RNA [K01986]
* 120907064: 5.8S ribosomal RNA [K01986]
* 120907065: 5.8S ribosomal RNA [K01986]
* 120907066: 5.8S ribosomal RNA [K01986]
* 120907067: 5.8S ribosomal RNA [K01986]
* 120907068: 5.8S ribosomal RNA [K01986]
* 120907069: 5.8S ribosomal RNA [K01986]
* 120907070: 5.8S ribosomal RNA [K01986]
* 120907071: 5.8S ribosomal RNA [K01986]
* 120907072: 5.8S ribosomal RNA [K01986]
* 120907073: 5.8S ribosomal RNA [K01986]
* 120907074: 5.8S ribosomal RNA [K01986]
* 120907075: 5.8S ribosomal RNA [K01986]
* 120907076: 5.8S ribosomal RNA [K01986]
* 120907077: 5.8S ribosomal RNA [K01986]
* 120907078: 5.8S ribosomal RNA [K01986]
* 120907079: 5.8S ribosomal RNA [K01986]
* 120907080: 5.8S ribosomal RNA [K01986]
* 120907081: 5.8S ribosomal RNA [K01986]
* 120907083: 5.8S ribosomal RNA [K01986]
* 120907086: 5.8S ribosomal RNA [K01986]
* 120907087: 5.8S ribosomal RNA [K01986]
* 120907088: 5.8S ribosomal RNA [K01986]
* 120907091: 5.8S ribosomal RNA [K01986]
* 120907092: 5.8S ribosomal RNA [K01986]
* 120907093: 5.8S ribosomal RNA [K01986]
* 120907094: 5.8S ribosomal RNA [K01986]
* 120907095: 5.8S ribosomal RNA [K01986]
* 120907096: 5.8S ribosomal RNA [K01986]
* 120907097: 5.8S ribosomal RNA [K01986]
* 120907099: 5.8S ribosomal RNA [K01986]
* 120907100: 5.8S ribosomal RNA [K01986]
* 120907101: 5.8S ribosomal RNA [K01986]
* 120907102: 5.8S ribosomal RNA [K01986]
* 120907103: 5.8S ribosomal RNA [K01986]
* 120907104: 5.8S ribosomal RNA [K01986]
* 120907105: 5.8S ribosomal RNA [K01986]
* 120907106: 5.8S ribosomal RNA [K01986]
* 120907107: 5.8S ribosomal RNA [K01986]
* 120907108: 5.8S ribosomal RNA [K01986]
* 120907110: 5.8S ribosomal RNA [K01986]
* 120907111: 5.8S ribosomal RNA [K01986]
* 120907112: 5.8S ribosomal RNA [K01986]
* 120907113: 5.8S ribosomal RNA [K01986]
* 120907114: 5.8S ribosomal RNA [K01986]
* 120907115: 5.8S ribosomal RNA [K01986]
* 120907116: 5.8S ribosomal RNA [K01986]
* 120907117: 5.8S ribosomal RNA [K01986]
* 120907118: 5.8S ribosomal RNA [K01986]
* 120907119: 5.8S ribosomal RNA [K01986]
* 120907120: 5.8S ribosomal RNA [K01986]
* 120907121: 5.8S ribosomal RNA [K01986]
* 120907122: 5.8S ribosomal RNA [K01986]
* 120907123: 5.8S ribosomal RNA [K01986]
* 120907124: 5.8S ribosomal RNA [K01986]
* 120907125: 5.8S ribosomal RNA [K01986]
* 120907126: 5.8S ribosomal RNA [K01986]
* 120907127: 5.8S ribosomal RNA [K01986]
* 120907128: 5.8S ribosomal RNA [K01986]
* 120907129: 5.8S ribosomal RNA [K01986]
* 120907130: 5.8S ribosomal RNA [K01986]
* 120907131: 5.8S ribosomal RNA [K01986]
* 120907132: 5.8S ribosomal RNA [K01986]
* 120907133: 5.8S ribosomal RNA [K01986]
* 120907134: 5.8S ribosomal RNA [K01986]
* 120907135: 5.8S ribosomal RNA [K01986]
* 120907136: 5.8S ribosomal RNA [K01986]
* 120907137: 5.8S ribosomal RNA [K01986]
* 120907138: 5.8S ribosomal RNA [K01986]
* 120907139: 5.8S ribosomal RNA [K01986]
* 120907140: 5.8S ribosomal RNA [K01986]
* 120907141: 5.8S ribosomal RNA [K01986]
* 120907142: 5.8S ribosomal RNA [K01986]
* 120907143: 5.8S ribosomal RNA [K01986]
* 120907144: 5.8S ribosomal RNA [K01986]
* 120907145: 5.8S ribosomal RNA [K01986]
* 120907146: 5.8S ribosomal RNA [K01986]
* 120907147: 5.8S ribosomal RNA [K01986]
* 120907148: 5.8S ribosomal RNA [K01986]
* 120907149: 5.8S ribosomal RNA [K01986]
* 120907150: 5.8S ribosomal RNA [K01986]
* 120907151: 5.8S ribosomal RNA [K01986]
* 120907152: 5.8S ribosomal RNA [K01986]
* 120907153: 5.8S ribosomal RNA [K01986]
* 120907154: 5.8S ribosomal RNA [K01986]
* 120907156: 5.8S ribosomal RNA [K01986]
* 120907157: 5.8S ribosomal RNA [K01986]
* 120907158: 5.8S ribosomal RNA [K01986]
* 120907159: 5.8S ribosomal RNA [K01986]
* 120907160: 5.8S ribosomal RNA [K01986]
* 120907161: 5.8S ribosomal RNA [K01986]
* 120907162: 5.8S ribosomal RNA [K01986]
* 120907163: 5.8S ribosomal RNA [K01986]
* 120907164: 5.8S ribosomal RNA [K01986]
* 120907165: 5.8S ribosomal RNA [K01986]
* 120907166: 5.8S ribosomal RNA [K01986]
* 120907167: 5.8S ribosomal RNA [K01986]
* 120907168: 5.8S ribosomal RNA [K01986]
* 120907169: 5.8S ribosomal RNA [K01986]
* 120907170: 5.8S ribosomal RNA [K01986]
* 120907171: 5.8S ribosomal RNA [K01986]
* 120907172: 5.8S ribosomal RNA [K01986]

This pathway is Ribosome - Anopheles arabiensis.
KEGG pathway aara03010
Class: Genetic Information Processing > Translation
